Treponema succinifaciens DSM 2489
=================================

Carbohydrate-active enzymes of this genome, by CAZy family (locus or protein name [GenBank protein]).
Taxonomy ID: 869209
Lineage: cellular organisms; Bacteria; Pseudomonadati; Spirochaetota; Spirochaetia; Treponematales; Treponemataceae; Treponema; Treponema succinifaciens
Glycoside Hydrolases (GH) in 34 proteins; GlycosylTransferases (GT) in 27 proteins; Carbohydrate Esterases (CE) in 1 proteins; Carbohydrate-Binding Modules (CBM) in 8 proteins

GH2
  Tresu_1792 [AEB14683.1]
  Tresu_2010 [AEB14883.1]
GH3
  Tresu_0402 [AEB13355.1]
  Tresu_0818 [AEB13746.1]
  Tresu_1044 [AEB13960.1]
GH5
  Tresu_2549 [AEB15411.1]
GH10
  Tresu_0175 [AEB13140.1]
GH13
  Tresu_0485 [AEB13435.1]
  Tresu_1373 [AEB14280.1]
GH16+CBM4+CBM4+CBM4
  Tresu_2550 [AEB15412.1]
GH23
  Tresu_0899 [AEB13823.1]
  Tresu_2218 [AEB15087.1]
  Tresu_2403 [AEB15265.1]
GH26
  Tresu_1057 [AEB13973.1]
GH31
  Tresu_1374 [AEB14281.1]
GH32
  Tresu_0933 [AEB13855.1]
GH35
  Tresu_2193 [AEB15062.1]
GH43+CBM91
  Tresu_0053 [AEB13023.1]
GH53
  Tresu_1454 [AEB14357.1]
  Tresu_1411 [AEB14317.1]
GH57
  Tresu_1339 [AEB14246.1]
  Tresu_1471 [AEB14373.1]
GH63
  Tresu_2412 [AEB15274.1]
GH77
  Tresu_0484 [AEB13434.1]
  Tresu_2493 [AEB15355.1]
GH94
  Tresu_0049 [AEB13019.1]
  Tresu_1361 [AEB14268.1]
GHnc
  Tresu_2288 [AEB15152.1]
  Tresu_2617 [AEB15478.1]
  Tresu_0077 (fragment) [AEB13047.1]
  Tresu_2524 [AEB15386.1]
GT2
  Tresu_1004 [AEB13924.1]
  Tresu_1012 [AEB13932.1]
  Tresu_1324 [AEB14232.1]
  Tresu_1328 [AEB14235.1]
  Tresu_0212 [AEB13175.1]
  Tresu_0556 [AEB13500.1]
  Tresu_0557 [AEB13501.1]
  Tresu_1007 (fragment) [AEB13927.1]
GT4
  Tresu_0947 [AEB13867.1]
  Tresu_0950 [AEB13870.1]
  Tresu_0954 [AEB13874.1]
  Tresu_1300 [AEB14208.1]
  Tresu_1385 [AEB14291.1]
  Tresu_1428 [AEB14331.1]
  Tresu_1580 [AEB14480.1]
  Tresu_2518 [AEB15380.1]
GT5
  Tresu_1221 [AEB14129.1]
  Tresu_1353 [AEB14260.1]
GT26
  Tresu_0066 [AEB13036.1]
GT28
  Tresu_1291 [AEB14199.1]
GT35
  Tresu_0844 [AEB13772.1]
GT51
  Tresu_1129 [AEB14041.1]
GT104
  Tresu_2078 [AEB14948.1]
GT119
  Tresu_1250 [AEB14158.1]
  Tresu_1595 [AEB14495.1]
GT122
  Tresu_0948 [AEB13868.1]
GTnc
  Tresu_0949 [AEB13869.1]
CE4
  Tresu_2476 [AEB15338.1]
CBM4+GH9
  Tresu_2492 [AEB15354.1]
CBM48
  Tresu_1520 [AEB14420.1]
CBM48+GH13
  Tresu_0843 [AEB13771.1]
  Tresu_0421 (fragment) [AEB13374.1]
CBM50+CBM50
  Tresu_2066 [AEB14937.1]
CBM61
  Tresu_1452 [AEB14355.1]